Viral life cycle - HIV-1 - Candidatus Viadribacter manganicus
KEGG pathway cbot03250
Organism: Candidatus Viadribacter manganicus (Prokaryotes > Bacteria > Alphaproteobacteria > Viadribacter)
The steps and any description are KEGG's general ones. This genome's genes are matched to them by orthology.
Class: Genetic Information Processing > Information processing in viruses

Genes
  ATE48_18665: hypothetical protein [K03767; EC 5.2.1.8]
